Phytohormone action > brassinosteroid > biosynthesis > 3-epi-6-deoxocathasterone 23-monooxygenase
Capsicum annuum, MapMan bin assignment (PLAZA 5.0)

Identifier: 11.3.1.4
Parent bin: Phytohormone action > brassinosteroid > biosynthesis

Genes assigned to this bin (1):
- CAN.G358.23
